Organism: Aegilops tauschii
Source: MapMan bin assignment (PLAZA 5.0)

D-galactokinase (1):
AET5Gv21140900

MapMan bin: Carbohydrate metabolism > galactose metabolism
Identifier: 3.7
Parent bin: Carbohydrate metabolism
Child terms with annotated genes: Carbohydrate metabolism > galactose metabolism > D-galactokinase (1)
